A KEGG organism pathway
Organism: Streptococcus acidominimus (Prokaryotes > Bacteria > Bacilli > Streptococcus)
Genes are placed on KEGG's reference pathway by orthology. The organism may not use every step.

Interactions and regulation (reference wiring, genes placed by orthology)
- Key: -> activation, -| inhibition, => induced expression, =| repressed expression, --- binding, -+- dissociation, ..> indirect effect, -/- lost interaction, ... state change.
- Bacitracin/Ramoplanin A2/Vancomycin is linked to vraS (relation type not given)
- vraS -> vraR (phosphorylation)
- vraR => vraS; vraR
- vicK -> vicR (phosphorylation)
- Bacitracin is linked to the complex of bceB + macB_1 (relation type not given)
- ciaH -| arlR_3
- arlR_3 => arlR_3; ciaH
- csrS -> arlR_2 (phosphorylation)
- baeS -> arlR_1 (phosphorylation)
- ypdA_1 -> lytR_2 (phosphorylation)
- lytR_2 => lrgA; lrgB
- SAME_00197 [agrC] -> fasA/rr09 (phosphorylation)
- bceB -> graS
- graS -> bceR (phosphorylation)
- bceR => macB_1; bceB

Genes
- SAME_00015: beta-lactamase class C [K01467; EC 3.5.2.6]
- mnaA (SAME_01340): UDP-N-acetylglucosamine 2-epimerase (non-hydrolysing) [K01791; EC 5.1.3.14]
- glnA (SAME_00269): glutamine synthetase [K01915; EC 6.3.1.2]
- pstS (SAME_01168): putative phosphate ABC transporter, extracellular phosphate-binding lipoprotein [K02040]
- dnaA (SAME_00001): chromosomal replication initiator protein [K02313]
- nrgB (SAME_00601): nitrogen regulatory protein P-II 1 [K04751]
- htrA (SAME_02485): serine protease Do [K04771; EC 3.4.21.107]
- lrgA (SAME_00347): antiholin-like protein LrgA [K05338]
- lrgB (SAME_00348): holin-like protein LrgB [K05339]
- SAME_00202: zinc D-Ala-D-Ala carboxypeptidase [K07260; EC 3.4.17.14]
- vicK (SAME_01754): two-component system, OmpR family, sensor histidine kinase VicK [K07652; EC 2.7.13.3]
- phoP (SAME_00688): two-component system, OmpR family, alkaline phosphatase synthesis response regulator PhoP [K07658]
- vicR (SAME_01755): two-component system, OmpR family, response regulator VicR [K07668]
- ypdA_1 (SAME_00345): two-component system, LytTR family, sensor histidine kinase LytS [K07704; EC 2.7.13.3]
- lytR_2 (SAME_00346): two-component system, LytTR family, response regulator LytT [K07705]
- SAME_00197: histidine kinase of the competence regulon, ComD [K07706; EC 2.7.13.3]
- fasA (SAME_00198): two-component system, LytTR family, response regulator AgrA [K07707]
- rr09 (SAME_02407): two-component system, LytTR family, response regulator AgrA [K07707]
- SAME_01941: two-component system, response regulator YesN [K07720]
- vraS (SAME_01922): two-component system, NarL family, sensor histidine kinase LiaS [K11617; EC 2.7.13.3]
- vraR (SAME_01921): two-component system, NarL family, response regulator LiaR [K11618]
- ciaH (SAME_01176): two-component system, OmpR family, sensor histidine kinase CiaH [K14982; EC 2.7.13.3]
- arlR_3 (SAME_01175): two-component system, OmpR family, response regulator CiaR [K14983]
- SAME_01539: vancomycin resistance protein VanW [K18346]
- csrS (SAME_00485): two-component system, OmpR family, sensor histidine kinase ArlS [K18940; EC 2.7.13.3]
- arlR_2 (SAME_00484): two-component system, OmpR family, response regulator ArlR [K18941]
- baeS (SAME_00184): two-component system, OmpR family, sensor kinase Ihk [K18986; EC 2.7.13.3]
- arlR_1 (SAME_00185): two-component system, OmpR family, response regulator Irr [K18987]
- graS (SAME_01262): two-component system, OmpR family, sensor histidine kinase BraS/BceS [K19081; EC 2.7.13.3]
- bceR (SAME_01263): two-component system, OmpR family, response regulator protein BraR/BceR [K19082]
- macB_1 (SAME_01265): ABC transporter ATP-binding protein [K19083]
- bceB (SAME_01264): bacitracin transport system permease protein [K19084]
- yfkJ (SAME_00072): low molecular weight protein-tyrosine phosphatase [K25307; EC 3.1.3.48]

This pathway is Two-component system - Streptococcus acidominimus.
KEGG pathway saco02020
Class: Environmental Information Processing > Signal transduction

Two-component signal transduction systems enable bacteria to sense, respond, and adapt to changes in their environment or in their intracellular state. Each two-component system consists of a sensor protein-histidine kinase (HK) and a response regulator (RR). In the prototypical two-component pathway, the sensor HK phosphorylates its own conserved His residue in response to a signal(s) in the environment. Subsequently, the phosphoryl group of HK is transferred onto a specific Asp residue on the RR. The activated RR can then effect changes in cellular physiology, often by regulating gene expression. Two-component pathways thus often enable cells to sense and respond to stimuli by inducing changes in transcription.
